L-arginine biosynthesis in Alkalibacterium gilvum

Class: Amino-acid biosynthesis. Proteins placed by automatic annotation (unreviewed entries).

Other members. Genes: argR (SAMN04488113_10276, A0A1H6RMF0), argR (SAMN04488113_1037, A0A1H6RV72)
